Organism: Sphaerimonospora thailandensis. Proteins placed by automatic annotation (unreviewed entries).

Sub-pathway: betaine aldehyde from choline (cytochrome c reductase route)
Step 1 of 1: choline dehydrogenase (EC 1.1.99.1). Genes: betA (Mth01_01430, A0A8J3R529)
  choline + A = betaine aldehyde + AH2 [RHEA:17433]

Pathway: betaine biosynthesis via choline pathway (amine and polyamine biosynthesis) in Sphaerimonospora thailandensis.
